A KEGG organism pathway
Organism: Arvicola amphibius (Eurasian water vole) (Eukaryotes > Animals > Mammals > Rodents)
Genes are placed on KEGG's reference pathway by orthology. The organism may not use every step.

Interactions and regulation (reference wiring, genes placed by orthology)
Key: -> activation, -| inhibition, => induced expression, =| repressed expression, --- binding, -+- dissociation, ..> indirect effect, -/- lost interaction, ... state change.
Hhex ..> Pdx1
Pdx1 => Nr5a2
Mnx1 ..> Pdx1
Onecut1 => Pdx1
Onecut1 => Hnf1b; Neurog3
Neurog3 => Nkx2-2; Pax6; Pax4; Neurod1
Nkx2-2 ..> Nkx6-1
Hes1 -| Neurog3
Foxa2 => Pdx1
Pdx1 => Nkx6-1; Hnf4a
Hnf4a => Pklr; Slc2a2
Mafa => Pdx1; Ins
Pax6 => Pdx1; Iapp; Gck; Ins
Hnf1a => Hnf4a; Hnf4g; Foxa3/119825424 [FOXA3]
Nkx2-2 => Ins; Gck; Iapp
Neurod1 => Ins; Gck; Iapp

Genes
Ins (119805421): insulin [K04526]
Hes1 (119824983): transcription factor HES-1 [K06054]
Hnf4a (119814277): hepatocyte nuclear factor 4-alpha isoform X1 [K07292]
Slc2a2 (119826881): solute carrier family 2, facilitated glucose transporter member 2 [K07593]
Pdx1 (119825705): insulin promoter factor 1 [K07594]
Mafa (119822957): transcription factor MAFA [K07595]
Hhex (119817821): homeobox protein HEX [K08024]
Mnx1 (119806191): homeobox protein HB9 [K08025]
Onecut1 (119808939): one cut domain, family member 1 (hepatocyte nuclear factor 6) [K08026]
Nr5a2 (119827479): nuclear receptor subfamily 5 group A member 2 [K08027]
Neurog3 (119822214): neurogenin 3 [K08028]
Nkx2-2 (119815761): homeobox protein Nkx-2.2 [K08029]
Nkx6-1 (119804590): homeobox protein Nkx-6.1 [K08030]
Pax6 (119814541): paired box protein 6 [K08031]
Pax4 (119808155): paired box protein 4 [K08032]
Neurod1 (119819608): neurogenic differentiation factor 1 [K08033]
Hnf1b (119811815): transcription factor 2, hepatocyte nuclear factor 1-beta [K08034]
Foxa2 (119815637): forkhead box protein A2, hepatocyte nuclear factor 3-beta [K08035]
Hnf1a (119824525): transcription factor 1, hepatocyte nuclear factor 1-alpha [K08036]
Hnf4g (119826422): hepatocyte nuclear factor 4-gamma [K08037]
Foxa3 (119821286): forkhead box protein A3, hepatocyte nuclear factor 3-gamma [K08038]
119825424: forkhead box protein A3, hepatocyte nuclear factor 3-gamma [K08038]
Iapp (119806221): islet amyloid polypeptide [K08039]
Bhlha15 (119824207): class A basic helix-loop-helix protein 15 [K08040]
Pklr (119801202): pyruvate kinase PKLR [K12406; EC 2.7.1.40]
Gck (119820164): hexokinase-4 [K12407; EC 2.7.1.2]
Rfx6 (119821341): regulatory factor X 6 [K19521]

The pathway described above: Maturity onset diabetes of the young - Arvicola amphibius (Eurasian water vole)
KEGG pathway aamp04950
Class: Human Diseases > Endocrine and metabolic disease
